Clusters of the STRING functional association network
Organism: Bordetella hinzii

Ribosome: rplK, rplA, rplJ, rplL, rpsL, rpsG, fusA_1, rpsJ, rplC, rplD, rplW, rplB, rpsS, rplV, rpsC, rplP, rpmC, rpsQ, rplN, rplX, rplE, rpsN, rpsH, rplF, rplR, rpsE, rpmD, rplO, secY, rpmJ, rpsM, rpsK, rpsD, rplQ, rplY, rpsO, rpsB, rplI, rpsR, rpsF, rpsP, rpsI, rplM
Mixed, incl. GMP biosynthesis, and De novo AMP biosynthetic process: guaA_1, guaB, guaA_2, guaA_3, purB, purA, AKQ57157.1
De novo UMP biosynthetic process, and Xanthine/uracil permease: xanP, pyrF, pyrD, carA, carB, rutG, pyrB_1, ascD, pyrC_1, pyrC_2, pyrB_2, pyrE
De novo UMP biosynthetic process: pyrF, pyrD, carA, carB, pyrB_1, ascD, pyrE
Ribosome: rplK, rplA, rplJ, rplL, rpsL, rpsJ, rplC, rplD, rplW, rplB, rpsS, rplV, rpsC, rplP, rpmC, rpsQ, rplN, rplX, rplE, rpsN, rpsH, rplF, rplR, rpsE, rpmD, rplO, secY, rpmJ, rpsM, rpsK, rpsD, rplQ, rpsO, rpsB, rpsF, rpsP, rpsI, rplM
Mixed, incl. Pyrimidine nucleoside triphosphate metabolic process, and Purine-containing compound salvage: AKQ53739.1, dcd, dut, spoT, gmk, amn, tmk_2, adk, pyrG, ndk, AKQ56872.1, nrdA, nrdB, adoK, apt, cpdA_1, cpdA_2
Pyrimidine nucleoside triphosphate metabolic process, and Ribonucleoside-diphosphate reductase complex: AKQ53739.1, dcd, dut, spoT, gmk, tmk_2, adk, pyrG, ndk, nrdA, nrdB
Ribosome: rplK, rplA, rplJ, rplL, rpsL, rpsJ, rplC, rplD, rplW, rplB, rpsS, rplV, rpsC, rplP, rpmC, rpsQ, rplN, rplX, rplE, rpsN, rpsH, rplF, rplR, rpmD, rplO, secY, rpsM, rpsK, rpsD, rplQ, rpsO, rpsB, rplM
Ribonucleoside-diphosphate reductase complex, and Nucleoside monophosphate phosphorylation: spoT, gmk, adk, nrdA, nrdB
Ribosome: rpsL, rpsJ, rplC, rplD, rplW, rplB, rpsS, rplV, rpsC, rplP, rpmC, rpsQ, rplN, rplX, rplE, rpsN, rpsH, rplF, rplR, rpmD, rplO, secY, rpsM, rpsK, rpsD, rpsO, rpsB, rplM
cAMP, and Purine nucleobase salvage: amn, AKQ56872.1, adoK, apt, cpdA_1, cpdA_2
rRNA-binding, and Peptide binding: rplC, rplD, rplW, rplB, rpsS, rplV, rplP, rpmC, rplN, rplX, rplE, rpsN, rplF, rplR, rpmD, rplO, secY, rplM
Cysteine and methionine metabolism, and One carbon pool by folate: metK, ahcY, metF, slcC_1, novR_2, serB_1, glyA2_1, metC_1, gcvT, gcvH, gcvP, dhfrIII, thyA, yhfA, AKQ54245.1, slcC_2, metE_1, thrB, hprA, folC, folD, mdeA_1, thrC, hom, alaC, serC, serB_2, tdcG, mdeA_2, purU, glyA2_2, metH, serA_1, metE_2, metC_2
Cysteine and methionine metabolism, and Threonine biosynthetic process: metK, ahcY, metF, slcC_1, novR_2, metC_1, slcC_2, metE_1, thrB, hprA, mdeA_1, thrC, hom, alaC, serC, mdeA_2, metH, serA_1, metE_2, metC_2
Sulfur amino acid metabolic process, and Threonine biosynthetic process: metK, ahcY, metF, metC_1, metE_1, thrB, mdeA_1, thrC, hom, alaC, mdeA_2, metH, metE_2, metC_2
Cobalamin-independent methionine synthase MetE, C-terminal/archaeal, and One-carbon metabolic process: metK, ahcY, metF, metE_1, metH, metE_2
rRNA-binding: rplC, rplD, rplW, rplB, rpsS, rplV, rplP, rpmC
Glycine metabolic process, and Putative Phosphatase: serB_1, glyA2_1, gcvT, gcvH, gcvP, AKQ54245.1, folD, serB_2, tdcG, purU, glyA2_2
Glycine catabolic process, and Serine hydroxymethyltransferase: gcvT, gcvH, gcvP, AKQ54245.1, glyA2_2
Glutamine family amino acid biosynthetic process, and Lysine biosynthetic process: lysA, dapA_1, dapF, proB, argD_1, rapL_1, rocF, adiA, dapB, argE_2, dapA_3, lysC, pah, asd, rapL_2, yheS_1, prmB, dapE, dapD, dapL, proC, argE2, argH1, putA, argD_2, argF, argG, argA, argE_3, proA_4, argC_1, argH, argC_2, argJ, argB, astC
Glutamine family amino acid biosynthetic process, and Lysine biosynthesis: lysA, dapA_1, dapF, proB, argD_1, dapB, argE_2, dapA_3, lysC, asd, yheS_1, prmB, dapE, dapD, dapL, proC, argE2, argH1, putA, argD_2, argF, argG, argA, argE_3, proA_4, argC_1, argH, argC_2, argJ, argB, astC
Glutamine family amino acid biosynthetic process, and Lysine biosynthesis: lysA, dapA_1, dapF, proB, argD_1, dapB, argE_2, dapA_3, lysC, asd, proC, argE2, argH1, putA, argD_2, argF, argG, argA, argE_3, proA_4, argC_1, argH, argC_2, argJ, argB, astC
Glutamine family amino acid biosynthetic process: proB, argD_1, argE_2, proC, argE2, argH1, putA, argD_2, argF, argG, argA, argE_3, proA_4, argC_1, argH, argC_2, argJ, argB, astC
Arginine biosynthesis: argD_1, argH1, argD_2, argF, argG, argA, argC_1, argH, argC_2, argJ, argB, astC
Methione N-acyltransferase activity, and Ornithine metabolic process: argF, argG, argA, argJ, argB
Acetylornithine/Succinylornithine transaminase family, and N-acetyl-gamma-glutamyl-phosphate reductase activity: argD_1, argD_2, argC_1, argC_2, astC
Lysine biosynthesis: lysA, dapA_1, dapF, dapB, dapA_3, lysC, asd
Diaminopimelate biosynthesis, and Methyltransferase HemK-like: yheS_1, prmB, dapE, dapD, dapL
Ornithine cyclodeaminase, N-terminal, and Ureohydrolase: rapL_1, rocF, adiA, pah, rapL_2
Phenylalanine, tyrosine and tryptophan biosynthesis, and Histidine biosynthesis: aroK_1, aroB, msrC, dat, hpsN, aroQ_1, aroQ_2, quiA_1, aroC, trpF, tyrB, dadA_1, ubiC, dadA_2, cmk, aroA, tyrA, hisC2_1, pheA, trpA, trpB, hisZ, hisC, dadA_3, pabB, aroQ_3, aroE, trpE, trpG, trpD, trpC, ybhF_5, yadH_2, bolA, hisG, hisD, hisC2_2, hisB, hisH1, hisA, hisF, hisI, hisE, AKQ57775.1, tatA, tatB, tatC
Histidine biosynthesis, and D-amino acid metabolic process: msrC, dat, hpsN, tyrB, dadA_1, dadA_2, hisC2_1, hisZ, hisC, dadA_3, ybhF_5, yadH_2, bolA, hisG, hisD, hisC2_2, hisB, hisH1, hisA, hisF, hisI, hisE, AKQ57775.1, tatA, tatB, tatC
Histidine biosynthesis, and TAT protein transport complex: hpsN, hisZ, ybhF_5, yadH_2, bolA, hisG, hisD, hisC2_2, hisB, hisH1, hisA, hisF, hisI, hisE, AKQ57775.1, tatA, tatB, tatC
Histidine biosynthesis: hisZ, hisG, hisD, hisC2_2, hisB, hisH1, hisA, hisF, hisI, hisE
Histidine biosynthesis protein, and Glutamine amidotransferase class-I: hisH1, hisA, hisF, hisI, hisE
D-amino acid metabolic process, and Histidinol-phosphate transaminase activity: dat, dadA_1, dadA_2, hisC2_1, hisC, dadA_3
Aromatic amino acid family biosynthetic process, and ADC synthase: aroK_1, aroB, aroQ_1, aroQ_2, quiA_1, aroC, trpF, ubiC, cmk, aroA, tyrA, pheA, trpA, trpB, pabB, aroQ_3, aroE, trpE, trpG, trpD, trpC
Tryptophan biosynthetic process, and ADC synthase: aroC, trpF, ubiC, pheA, trpA, trpB, pabB, trpE, trpG, trpD, trpC
Tryptophan biosynthetic process: trpF, trpA, trpB, trpE, trpD, trpC
Large ribosomal subunit, and rRNA-binding: rplN, rplE, rplF, rplR, rplO
Chorismate biosynthetic process: aroK_1, aroB, aroQ_1, aroQ_2, quiA_1, aroQ_3, aroE
